Organism: Kutzneria buriramensis. Proteins placed by automatic annotation (unreviewed entries).

Other members. Genes: BCF44_104407 (A0A3E0HUL3), BCF44_10291 (A0A3E0I5K3)

Pathway: glycosylphosphatidylinositol-anchor biosynthesis (glycolipid biosynthesis) in Kutzneria buriramensis.
